LPS lipid A biosynthesis in Palleronia sediminis

Class: Bacterial outer membrane biogenesis. Proteins placed by automatic annotation (unreviewed entries).

Member: glucosamine-1-phosphate N-acetyltransferase (EC 2.3.1.157); UDP-N-acetylglucosamine diphosphorylase (EC 2.7.7.23). Genes: glmU (E2L08_01965, A0A4R6AQE3)
  alpha-D-glucosamine 1-phosphate + acetyl-CoA = N-acetyl-alpha-D-glucosamine 1-phosphate + CoA + H(+) [RHEA:13725]
  N-acetyl-alpha-D-glucosamine 1-phosphate + UTP + H(+) = UDP-N-acetyl-alpha-D-glucosamine + diphosphate [RHEA:13509]
Member: UDP-3-O-(3-hydroxymyristoyl)glucosamine N-acyltransferase (EC 2.3.1.191). Genes: lpxD (E2L08_03140, A0A4R6APR6)
  a UDP-3-O-[(3R)-3-hydroxyacyl]-alpha-D-glucosamine + a (3R)-hydroxyacyl-[ACP] = a UDP-2-N,3-O-bis[(3R)-3-hydroxyacyl]-alpha-D-glucosamine + holo-[ACP] + H(+) [RHEA:53836]
